EMBL GEMs Rhodothermus marinus DSM 4252: Glycerophospholipid metabolism
Organism: Rhodothermus marinus DSM 4252
121 reactions and 15 genes.
The model file names no subsystems; reactions are grouped by the subsystem or pathway that their identifiers have in BiGG, VMH, KEGG or MetaCyc, so a group may be only a fragment of its pathway.

1. Acyl-(acyl carrier protein):phosphate acyltransferase (C12:0) (ACPPAT120)
   Dodecanoyl-ACP (n-C12:0ACP) + H+ + Phosphate => Acyl carrier protein + Dodecanoly-phosphate (n-C12:0)  (cytosol)
   Genes: WP_012845282.1

2. Acyl-phosphate:glycerol-3-phosphate acyltransferase (C12:0) (APG3PAT120)
   Dodecanoly-phosphate (n-C12:0) + Glycerol 3-phosphate => 1-dodecanoyl-sn-glycerol 3-phosphate + H+ + Phosphate  (cytosol)
   Genes: WP_012843771.1

3. 1-tetradecanoyl-sn-glycerol 3-phosphate O-acyltransferase (n-C12:0) (AGPAT120), EC 2.3.1.51
   1-dodecanoyl-sn-glycerol 3-phosphate + Dodecanoyl-ACP (n-C12:0ACP) => Acyl carrier protein + 1,2-didodecanoyl-sn-glycerol 3-phosphate  (cytosol)
   Genes: WP_012843081.1

4. CDP-diacylglycerol synthetase (n-C12:0) (DASYN120), EC 2.7.7.41
   CTP + H+ + 1,2-didodecanoyl-sn-glycerol 3-phosphate => CDP-1,2-didodecanoylglycerol + Diphosphate  (cytosol)
   Genes: WP_012843467.1 or WP_012844208.1

5. Phosphatidylglycerol synthase (n-C12:0) (PGSA120), EC 2.7.8.5
   CDP-1,2-didodecanoylglycerol + Glycerol 3-phosphate => CMP + H+ + Phosphatidylglycerophosphate (didodecanoyl, n-C12:0)  (cytosol)
   Genes: WP_012844671.1

6. Phosphatidylglycerol phosphate phosphatase (n-C14:0) (PGPP120), EC 3.1.3.27
   H2O + Phosphatidylglycerophosphate (didodecanoyl, n-C12:0) => Phosphatidylglycerol (didodecanoyl, n-C12:0) + Phosphate  (cytosol)

7. Phosphatidylserine syntase (n-C12:0) (PSSA120), EC 2.7.8.8
   CDP-1,2-didodecanoylglycerol + L-Serine => CMP + H+ + Phosphatidylserine (didodecanoyl, n-C12:0)  (cytosol)
   Genes: WP_012844488.1

8. Phosphatidylserine decarboxylase (n-C12:0) (PSD120), EC 4.1.1.65
   H+ + Phosphatidylserine (didodecanoyl, n-C12:0) => CO2 + Phosphatidylethanolamine (didodecanoyl, n-C12:0)  (cytosol)
   Genes: WP_012844489.1

9. Acylphosphatase (C12:0) (APH120)
   Dodecanoly-phosphate (n-C12:0) + H2O => Dodecanoate (n-C12:0) + 2 H+ + Phosphate  (cytosol)
   Genes: WP_012844307.1

10. Acyl-(acyl carrier protein):phosphate acyltransferase (C14:0) (ACPPAT140)
   H+ + Myristoyl-ACP (n-C14:0ACP) + Phosphate => Acyl carrier protein + Tetradecanoyl-phosphate (n-C14:0)  (cytosol)
   Genes: WP_012845282.1

11. Acyl-phosphate:glycerol-3-phosphate acyltransferase (C14:0) (APG3PAT140)
   Glycerol 3-phosphate + Tetradecanoyl-phosphate (n-C14:0) => 1-tetradecanoyl-sn-glycerol 3-phosphate + H+ + Phosphate  (cytosol)
   Genes: WP_012843771.1

12. 1-tetradecanoyl-sn-glycerol 3-phosphate O-acyltransferase (n-C14:0) (AGPAT140), EC 2.3.1.51
   1-tetradecanoyl-sn-glycerol 3-phosphate + Myristoyl-ACP (n-C14:0ACP) => Acyl carrier protein + 1,2-ditetradecanoyl-sn-glycerol 3-phosphate  (cytosol)
   Genes: WP_012843081.1

13. CDP-diacylglycerol synthetase (n-C14:0) (DASYN140), EC 2.7.7.41
   CTP + H+ + 1,2-ditetradecanoyl-sn-glycerol 3-phosphate => CDP-1,2-ditetradecanoylglycerol + Diphosphate  (cytosol)
   Genes: WP_012843467.1 or WP_012844208.1

14. Phosphatidylglycerol synthase (n-C14:0) (PGSA140)
   CDP-1,2-ditetradecanoylglycerol + Glycerol 3-phosphate => CMP + H+ + Phosphatidylglycerophosphate (ditetradecanoyl, n-C14:0)  (cytosol)
   Genes: WP_012844671.1

15. Phosphatidylglycerol phosphate phosphatase (n-C14:0) (PGPP140)
   H2O + Phosphatidylglycerophosphate (ditetradecanoyl, n-C14:0) => Phosphatidylglycerol (ditetradecanoyl, n-C14:0) + Phosphate  (cytosol)

16. Phosphatidylserine syntase (n-C14:0) (PSSA140)
   CDP-1,2-ditetradecanoylglycerol + L-Serine => CMP + H+ + Phosphatidylserine (ditetradecanoyl, n-C14:0)  (cytosol)
   Genes: WP_012844488.1

17. Phosphatidylserine decarboxylase (n-C14:0) (PSD140)
   H+ + Phosphatidylserine (ditetradecanoyl, n-C14:0) => CO2 + Phosphatidylethanolamine (ditetradecanoyl, n-C14:0)  (cytosol)
   Genes: WP_012844489.1

18. Acylphosphatase (C14:0) (APH140)
   H2O + Tetradecanoyl-phosphate (n-C14:0) => 2 H+ + Phosphate + Tetradecanoate (n-C14:0)  (cytosol)
   Genes: WP_012844307.1

19. Acyl-(acyl carrier protein):phosphate acyltransferase (C14:1) (ACPPAT141)
   H+ + Phosphate + Cis-tetradec-7-enoyl-[acyl-carrier protein] (n-C14:1) => Acyl carrier protein + Tetradecanoyl-phosphate (n-C14:1)  (cytosol)
   Genes: WP_012845282.1

20. Acyl-phosphate:glycerol-3-phosphate acyltransferase (C14:1) (APG3PAT141)
   Glycerol 3-phosphate + Tetradecanoyl-phosphate (n-C14:1) => 1-tetradec-7-enoyl-sn-glycerol 3-phosphate + H+ + Phosphate  (cytosol)
   Genes: WP_012843771.1

21. 1-tetradec-7-enoyl-sn-glycerol 3-phosphate O-acyltransferase (n-C14:1) (AGPAT141), EC 2.3.1.51
   1-tetradec-7-enoyl-sn-glycerol 3-phosphate + Cis-tetradec-7-enoyl-[acyl-carrier protein] (n-C14:1) => Acyl carrier protein + 1,2-ditetradec-7-enoyl-sn-glycerol 3-phosphate  (cytosol)
   Genes: WP_012843081.1

22. CDP-diacylglycerol synthetase (n-C14:1) (DASYN141), EC 2.7.7.41
   CTP + H+ + 1,2-ditetradec-7-enoyl-sn-glycerol 3-phosphate => CDP-1,2-ditetradec-7-enoylglycerol + Diphosphate  (cytosol)
   Genes: WP_012843467.1

23. Phosphatidylglycerol synthase (n-C14:1) (PGSA141)
   CDP-1,2-ditetradec-7-enoylglycerol + Glycerol 3-phosphate => CMP + H+ + Phosphatidylglycerophosphate (ditetradec-7-enoyl, n-C14:1)  (cytosol)
   Genes: WP_012844671.1

24. Phosphatidylglycerol phosphate phosphatase (n-C14:1) (PGPP141)
   H2O + Phosphatidylglycerophosphate (ditetradec-7-enoyl, n-C14:1) => Phosphatidylglycerol (ditetradec-7-enoyl, n-C14:1) + Phosphate  (cytosol)

25. Phosphatidylserine syntase (n-C14:1) (PSSA141)
   CDP-1,2-ditetradec-7-enoylglycerol + L-Serine => CMP + H+ + Phosphatidylserine (ditetradec-7-enoyl, n-C14:1)  (cytosol)
   Genes: WP_012844488.1

26. Phosphatidylserine decarboxylase (n-C14:1) (PSD141)
   H+ + Phosphatidylserine (ditetradec-7-enoyl, n-C14:1) => CO2 + Phosphatidylethanolamine (ditetradec-7-enoyl, n-C14:1)  (cytosol)
   Genes: WP_012844489.1

27. Acylphosphatase (C14:1) (APH141)
   H2O + Tetradecanoyl-phosphate (n-C14:1) => 2 H+ + Phosphate + Tetradecenoate (n-C14:1)  (cytosol)
   Genes: WP_012844307.1

28. Acyl-(acyl carrier protein):phosphate acyltransferase (C16:0) (ACPPAT160)
   H+ + Palmitoyl-ACP (n-C16:0ACP) + Phosphate => Acyl carrier protein + Hexadecanoyl-phosphate (n-C16:0)  (cytosol)
   Genes: WP_012845282.1

29. Acyl-phosphate:glycerol-3-phosphate acyltransferase (C16:0) (APG3PAT160)
   Glycerol 3-phosphate + Hexadecanoyl-phosphate (n-C16:0) => 1-hexadecanoyl-sn-glycerol 3-phosphate + H+ + Phosphate  (cytosol)
   Genes: WP_012843771.1

30. 1-hexadecanoyl-sn-glycerol 3-phosphate O-acyltransferase (n-C16:0) (AGPAT160), EC 2.3.1.51
   1-hexadecanoyl-sn-glycerol 3-phosphate + Palmitoyl-ACP (n-C16:0ACP) => Acyl carrier protein + 1,2-dihexadecanoyl-sn-glycerol 3-phosphate  (cytosol)
   Genes: WP_012843081.1 or WP_012844345.1

31. CDP-diacylglycerol synthetase (n-C16:0) (DASYN160), EC 2.7.7.41
   CTP + H+ + 1,2-dihexadecanoyl-sn-glycerol 3-phosphate => CDP-1,2-dihexadecanoylglycerol + Diphosphate  (cytosol)
   Genes: WP_012843467.1 or WP_012844208.1

32. Phosphatidylglycerol synthase (n-C16:0) (PGSA160), EC 2.7.8.5
   CDP-1,2-dihexadecanoylglycerol + Glycerol 3-phosphate => CMP + H+ + Phosphatidylglycerophosphate (dihexadecanoyl, n-C16:0)  (cytosol)
   Genes: WP_012844671.1 or WP_012844861.1

33. Phosphatidylglycerol phosphate phosphatase (n-C16:0) (PGPP160), EC 3.1.3.27
   H2O + Phosphatidylglycerophosphate (dihexadecanoyl, n-C16:0) => Phosphatidylglycerol (dihexadecanoyl, n-C16:0) + Phosphate  (cytosol)

34. Phosphatidylserine syntase (n-C16:0) (PSSA160), EC 2.7.8.8
   CDP-1,2-dihexadecanoylglycerol + L-Serine => CMP + H+ + Phosphatidylserine (dihexadecanoyl, n-C16:0)  (cytosol)
   Genes: WP_012844488.1

35. Phosphatidylserine decarboxylase (n-C16:0) (PSD160), EC 4.1.1.65
   H+ + Phosphatidylserine (dihexadecanoyl, n-C16:0) => CO2 + Phosphatidylethanolamine (dihexadecanoyl, n-C16:0)  (cytosol)
   Genes: WP_012844489.1

36. Acylphosphatase (C16:0) (APH160)
   H2O + Hexadecanoyl-phosphate (n-C16:0) => 2 H+ + Hexadecanoate (n-C16:0) + Phosphate  (cytosol)
   Genes: WP_012844307.1

37. Acyl-(acyl carrier protein):phosphate acyltransferase (C16:1) (ACPPAT161)
   H+ + Cis-hexadec-9-enoyl-[acyl-carrier protein] (n-C16:1) + Phosphate => Acyl carrier protein + Hexadecanoyl-phosphate (n-C16:1)  (cytosol)
   Genes: WP_012845282.1

38. Acyl-phosphate:glycerol-3-phosphate acyltransferase (C16:1) (APG3PAT161)
   Glycerol 3-phosphate + Hexadecanoyl-phosphate (n-C16:1) => 1-hexadec-9-enoyl-sn-glycerol 3-phosphate + H+ + Phosphate  (cytosol)
   Genes: WP_012843771.1

39. 1-hexadec-7-enoyl-sn-glycerol 3-phosphate O-acyltransferase (n-C16:1) (AGPAT161), EC 2.3.1.51
   1-hexadec-9-enoyl-sn-glycerol 3-phosphate + Cis-hexadec-9-enoyl-[acyl-carrier protein] (n-C16:1) => Acyl carrier protein + 1,2-dihexadec-9-enoyl-sn-glycerol 3-phosphate  (cytosol)
   Genes: WP_012843081.1

40. CDP-diacylglycerol synthetase (n-C16:1) (DASYN161), EC 2.7.7.41
   CTP + H+ + 1,2-dihexadec-9-enoyl-sn-glycerol 3-phosphate => CDP-1,2-dihexadec-9-enoylglycerol + Diphosphate  (cytosol)
   Genes: WP_012843467.1 or WP_012844208.1

41. Phosphatidylglycerol synthase (n-C16:1) (PGSA161), EC 2.7.8.5
   CDP-1,2-dihexadec-9-enoylglycerol + Glycerol 3-phosphate => CMP + H+ + Phosphatidylglycerophosphate (dihexadec-9-enoyl, n-C16:1)  (cytosol)
   Genes: WP_012844671.1 or WP_012844861.1

42. Phosphatidylglycerol phosphate phosphatase (n-C16:1) (PGPP161), EC 3.1.3.27
   H2O + Phosphatidylglycerophosphate (dihexadec-9-enoyl, n-C16:1) => Phosphatidylglycerol (dihexadec-9-enoyl, n-C16:1) + Phosphate  (cytosol)

43. Phosphatidylserine syntase (n-C16:1) (PSSA161), EC 2.7.8.8
   CDP-1,2-dihexadec-9-enoylglycerol + L-Serine => CMP + H+ + Phosphatidylserine (dihexadec-9-enoyl, n-C16:1)  (cytosol)
   Genes: WP_012844488.1

44. Phosphatidylserine decarboxylase (n-C16:1) (PSD161), EC 4.1.1.65
   H+ + Phosphatidylserine (dihexadec-9-enoyl, n-C16:1) => CO2 + Phosphatidylethanolamine (dihexadec-9enoyl, n-C16:1)  (cytosol)
   Genes: WP_012844489.1

45. Acylphosphatase (C16:1) (APH161)
   H2O + Hexadecanoyl-phosphate (n-C16:1) => 2 H+ + Hexadecenoate (n-C16:1) + Phosphate  (cytosol)
   Genes: WP_012844307.1

46. Acyl-(acyl carrier protein):phosphate acyltransferase (C18:0) (ACPPAT180)
   H+ + Octadecanoyl-ACP (n-C18:0ACP) + Phosphate => Acyl carrier protein + Octadecanoyl-phosphate (n-C18:0)  (cytosol)
   Genes: WP_012845282.1

47. Acyl-phosphate:glycerol-3-phosphate acyltransferase (C18:0) (APG3PAT180)
   Glycerol 3-phosphate + Octadecanoyl-phosphate (n-C18:0) => 1-octadecanoyl-sn-glycerol 3-phosphate + H+ + Phosphate  (cytosol)
   Genes: WP_012843771.1

48. 1-octadecanoyl-sn-glycerol 3-phosphate O-acyltransferase (n-C18:0) (AGPAT180), EC 2.3.1.51
   1-octadecanoyl-sn-glycerol 3-phosphate + Octadecanoyl-ACP (n-C18:0ACP) => Acyl carrier protein + 1,2-dioctadecanoyl-sn-glycerol 3-phosphate  (cytosol)
   Genes: WP_012843081.1

49. CDP-diacylglycerol synthetase (n-C18:0) (DASYN180), EC 2.7.7.41
   CTP + H+ + 1,2-dioctadecanoyl-sn-glycerol 3-phosphate => CDP-1,2-dioctadecanoylglycerol + Diphosphate  (cytosol)
   Genes: WP_012843467.1 or WP_012844208.1

50. Phosphatidylglycerol synthase (n-C18:0) (PGSA180), EC 2.7.8.5
   CDP-1,2-dioctadecanoylglycerol + Glycerol 3-phosphate => CMP + H+ + Phosphatidylglycerophosphate (dioctadecanoyl, n-C18:0)  (cytosol)
   Genes: WP_012844671.1 or WP_012844861.1

51. Phosphatidylglycerol phosphate phosphatase (n-C18:0) (PGPP180), EC 3.1.3.27
   H2O + Phosphatidylglycerophosphate (dioctadecanoyl, n-C18:0) => Phosphatidylglycerol (dioctadecanoyl, n-C18:0) + Phosphate  (cytosol)

52. Phosphatidylserine syntase (n-C18:0) (PSSA180), EC 2.7.8.8
   CDP-1,2-dioctadecanoylglycerol + L-Serine => CMP + H+ + Phosphatidylserine (dioctadecanoyl, n-C18:0)  (cytosol)
   Genes: WP_012844488.1

53. Phosphatidylserine decarboxylase (n-C18:0) (PSD180), EC 4.1.1.65
   H+ + Phosphatidylserine (dioctadecanoyl, n-C18:0) => CO2 + Phosphatidylethanolamine (dioctadecanoyl, n-C18:0)  (cytosol)
   Genes: WP_012844489.1

54. Acylphosphatase (C18:0) (APH180)
   H2O + Octadecanoyl-phosphate (n-C18:0) => 2 H+ + Octadecanoate (n-C18:0) + Phosphate  (cytosol)
   Genes: WP_012844307.1

55. Acyl-(acyl carrier protein):phosphate acyltransferase (C18:1) (ACPPAT181)
   H+ + Cis-octadec-11-enoyl-[acyl-carrier protein] (n-C18:1) + Phosphate => Acyl carrier protein + Octadecanoyl-phosphate (n-C18:1)  (cytosol)
   Genes: WP_012845282.1

56. Acyl-phosphate:glycerol-3-phosphate acyltransferase (C18:1) (APG3PAT181)
   Glycerol 3-phosphate + Octadecanoyl-phosphate (n-C18:1) => 1-octadec-11-enoyl-sn-glycerol 3-phosphate + H+ + Phosphate  (cytosol)
   Genes: WP_012843771.1

57. 1-octadec-7-enoyl-sn-glycerol 3-phosphate O-acyltransferase (n-C18:1) (AGPAT181), EC 2.3.1.51
   1-octadec-11-enoyl-sn-glycerol 3-phosphate + Cis-octadec-11-enoyl-[acyl-carrier protein] (n-C18:1) => Acyl carrier protein + 1,2-dioctadec-11-enoyl-sn-glycerol 3-phosphate  (cytosol)
   Genes: WP_012843081.1

58. CDP-diacylglycerol synthetase (n-C18:1) (DASYN181), EC 2.7.7.41
   CTP + H+ + 1,2-dioctadec-11-enoyl-sn-glycerol 3-phosphate => CDP-1,2-dioctadec-11-enoylglycerol + Diphosphate  (cytosol)
   Genes: WP_012843467.1 or WP_012844208.1

59. Phosphatidylglycerol synthase (n-C18:1) (PGSA181), EC 2.7.8.5
   CDP-1,2-dioctadec-11-enoylglycerol + Glycerol 3-phosphate => CMP + H+ + Phosphatidylglycerophosphate (dioctadec-11-enoyl, n-C18:1)  (cytosol)
   Genes: WP_012844671.1 or WP_012844861.1

60. Phosphatidylglycerol phosphate phosphatase (n-C18:1) (PGPP181), EC 3.1.3.27
   H2O + Phosphatidylglycerophosphate (dioctadec-11-enoyl, n-C18:1) => Phosphatidylglycerol (dioctadec-11-enoyl, n-C18:1) + Phosphate  (cytosol)

61. Phosphatidylserine syntase (n-C18:1) (PSSA181), EC 2.7.8.8
   CDP-1,2-dioctadec-11-enoylglycerol + L-Serine => CMP + H+ + Phosphatidylserine (dioctadec-11-enoyl, n-C18:1)  (cytosol)
   Genes: WP_012844488.1

62. Phosphatidylserine decarboxylase (n-C18:1) (PSD181), EC 4.1.1.65
   H+ + Phosphatidylserine (dioctadec-11-enoyl, n-C18:1) => CO2 + Phosphatidylethanolamine (dioctadec-11-enoyl, n-C18:1)  (cytosol)
   Genes: WP_012844489.1

63. Acylphosphatase (C18:1) (APH181)
   H2O + Octadecanoyl-phosphate (n-C18:1) => 2 H+ + Octadecenoate (n-C18:1) + Phosphate  (cytosol)
   Genes: WP_012844307.1

64. Aldose reductase (acetol) (ALR4x)
   Acetol + H+ + Nicotinamide adenine dinucleotide - reduced => (R)-Propane-1,2-diol + Nicotinamide adenine dinucleotide  (cytosol)

65. Glycerophosphodiester phosphodiesterase (Glycerophosphoglycerol) (GPDDA4), EC 3.1.4.46
   Glycerophosphoglycerol + H2O => Glycerol + Glycerol 3-phosphate + H+  (cytosol)
   Genes: WP_012844680.1

66. Glycerol-3-phosphate acyltransferase (C12:0) (G3PAT120), EC 2.3.1.15
   Dodecanoyl-ACP (n-C12:0ACP) + Glycerol 3-phosphate => 1-dodecanoyl-sn-glycerol 3-phosphate + Acyl carrier protein  (cytosol)
   Genes: WP_012845282.1

67. Glycerol-3-phosphate acyltransferase (C14:0) (G3PAT140), EC 2.3.1.15
   Glycerol 3-phosphate + Myristoyl-ACP (n-C14:0ACP) => 1-tetradecanoyl-sn-glycerol 3-phosphate + Acyl carrier protein  (cytosol)
   Genes: WP_012845282.1

68. Glycerol-3-phosphate acyltransferase (C16:0) (G3PAT160), EC 2.3.1.15
   Glycerol 3-phosphate + Palmitoyl-ACP (n-C16:0ACP) => 1-hexadecanoyl-sn-glycerol 3-phosphate + Acyl carrier protein  (cytosol)
   Genes: WP_012843771.1 or WP_012845282.1

69. Glycerol-3-phosphate acyltransferase (C16:1) (G3PAT161), EC 2.3.1.15
   Glycerol 3-phosphate + Cis-hexadec-9-enoyl-[acyl-carrier protein] (n-C16:1) => 1-hexadec-9-enoyl-sn-glycerol 3-phosphate + Acyl carrier protein  (cytosol)
   Genes: WP_012843771.1 or WP_012845282.1

70. Glycerol-3-phosphate acyltransferase (C18:0) (G3PAT180), EC 2.3.1.15
   Glycerol 3-phosphate + Octadecanoyl-ACP (n-C18:0ACP) => 1-octadecanoyl-sn-glycerol 3-phosphate + Acyl carrier protein  (cytosol)
   Genes: WP_012843771.1 or WP_012845282.1

71. Glycerol-3-phosphate acyltransferase (C18:1) (G3PAT181), EC 2.3.1.15
   Glycerol 3-phosphate + Cis-octadec-11-enoyl-[acyl-carrier protein] (n-C18:1) => 1-octadec-11-enoyl-sn-glycerol 3-phosphate + Acyl carrier protein  (cytosol)
   Genes: WP_012843771.1 or WP_012845282.1

72. Glycerol-3-phosphate dehydrogenase (NAD) (G3PD1), EC 1.1.1.94
   Glycerol 3-phosphate + Nicotinamide adenine dinucleotide <=> Dihydroxyacetone phosphate + H+ + Nicotinamide adenine dinucleotide - reduced  (cytosol)
   Genes: WP_012843772.1 or WP_012845008.1

73. Phosphatidylglycerol phosphate phosphatase (periplasm, n-C14:0) (PGPP120pp), EC 3.1.3.27
   H2O + Phosphatidylglycerophosphate (didodecanoyl, n-C12:0) => Phosphatidylglycerol (didodecanoyl, n-C12:0) + Phosphate  (periplasm)

74. Phospholipase A2 (phosphatidylglycerol, n-C12:0) (periplasm) (PLIPA2G120pp)
   H2O + Phosphatidylglycerol (didodecanoyl, n-C12:0) => 1-Acyl-sn-glycero-3-phosphoglycerol (n-C12:0) + Dodecanoate (n-C12:0) + H+  (periplasm)

75. Lysophospholipase L1 (2-acylglycerophosphoglycerol, n-C12:0) (periplasm) (LPLIPAL1G120pp)
   1-Acyl-sn-glycero-3-phosphoglycerol (n-C12:0) + H2O => Dodecanoate (n-C12:0) + Glycerophosphoglycerol + H+  (periplasm)
   Genes: WP_012843053.1

76. Phosphatidylglycerol phosphate phosphatase (periplasm, n-C14:0) (PGPP140pp)
   H2O + Phosphatidylglycerophosphate (ditetradecanoyl, n-C14:0) => Phosphatidylglycerol (ditetradecanoyl, n-C14:0) + Phosphate  (periplasm)

77. Phospholipase A2 (phosphatidylglycerol, n-C14:0) (periplasm) (PLIPA2G140pp)
   H2O + Phosphatidylglycerol (ditetradecanoyl, n-C14:0) => 1-Acyl-sn-glycero-3-phosphoglycerol (n-C14:0) + H+ + Tetradecanoate (n-C14:0)  (periplasm)

78. Lysophospholipase L1 (2-acylglycerophosphoglycerol, n-C14:0) (periplasm) (LPLIPAL1G140pp)
   1-Acyl-sn-glycero-3-phosphoglycerol (n-C14:0) + H2O => Glycerophosphoglycerol + H+ + Tetradecanoate (n-C14:0)  (periplasm)
   Genes: WP_012843053.1

79. Phosphatidylglycerol phosphate phosphatase (periplasm, n-C14:1) (PGPP141pp)
   H2O + Phosphatidylglycerophosphate (ditetradec-7-enoyl, n-C14:1) => Phosphatidylglycerol (ditetradec-7-enoyl, n-C14:1) + Phosphate  (periplasm)

80. Phospholipase A2 (phosphatidylglycerol, n-C14:1) (periplasm) (PLIPA2G141pp)
   H2O + Phosphatidylglycerol (ditetradec-7-enoyl, n-C14:1) => 1-Acyl-sn-glycero-3-phosphoglycerol (n-C14:1) + H+ + Tetradecenoate (n-C14:1)  (periplasm)

81. Lysophospholipase L1 (2-acylglycerophosphoglycerol, n-C14:1) (periplasm) (LPLIPAL1G141pp)
   1-Acyl-sn-glycero-3-phosphoglycerol (n-C14:1) + H2O => Glycerophosphoglycerol + H+ + Tetradecenoate (n-C14:1)  (periplasm)
   Genes: WP_012843053.1

82. Phosphatidylglycerol phosphate phosphatase (periplasm, n-C16:0) (PGPP160pp), EC 3.1.3.27
   H2O + Phosphatidylglycerophosphate (dihexadecanoyl, n-C16:0) => Phosphatidylglycerol (dihexadecanoyl, n-C16:0) + Phosphate  (periplasm)

83. Phospholipase A2 (phosphatidylglycerol, n-C16:0) (periplasm) (PLIPA2G160pp)
   H2O + Phosphatidylglycerol (dihexadecanoyl, n-C16:0) => 1-Acyl-sn-glycero-3-phosphoglycerol (n-C16:0) + H+ + Hexadecanoate (n-C16:0)  (periplasm)

84. Lysophospholipase L1 (2-acylglycerophosphoglycerol, n-C16:0) (periplasm) (LPLIPAL1G160pp)
   1-Acyl-sn-glycero-3-phosphoglycerol (n-C16:0) + H2O => Glycerophosphoglycerol + H+ + Hexadecanoate (n-C16:0)  (periplasm)
   Genes: WP_012843053.1

85. Phosphatidylglycerol phosphate phosphatase (periplasm, n-C16:1) (PGPP161pp), EC 3.1.3.27
   H2O + Phosphatidylglycerophosphate (dihexadec-9-enoyl, n-C16:1) => Phosphatidylglycerol (dihexadec-9-enoyl, n-C16:1) + Phosphate  (periplasm)

86. Phospholipase A2 (phosphatidylglycerol, n-C16:1) (periplasm) (PLIPA2G161pp)
   H2O + Phosphatidylglycerol (dihexadec-9-enoyl, n-C16:1) => 1-Acyl-sn-glycero-3-phosphoglycerol (n-C16:1) + H+ + Hexadecenoate (n-C16:1)  (periplasm)

87. Lysophospholipase L1 (2-acylglycerophosphoglycerol, n-C16:1) (periplasm) (LPLIPAL1G161pp)
   1-Acyl-sn-glycero-3-phosphoglycerol (n-C16:1) + H2O => Glycerophosphoglycerol + H+ + Hexadecenoate (n-C16:1)  (periplasm)
   Genes: WP_012843053.1

88. Phosphatidylglycerol phosphate phosphatase (periplasm, n-C18:0) (PGPP180pp), EC 3.1.3.27
   H2O + Phosphatidylglycerophosphate (dioctadecanoyl, n-C18:0) => Phosphatidylglycerol (dioctadecanoyl, n-C18:0) + Phosphate  (periplasm)

89. Phospholipase A2 (phosphatidylglycerol, n-C18:0) (periplasm) (PLIPA2G180pp)
   H2O + Phosphatidylglycerol (dioctadecanoyl, n-C18:0) => 1-Acyl-sn-glycero-3-phosphoglycerol (n-C18:0) + H+ + Octadecanoate (n-C18:0)  (periplasm)

90. Lysophospholipase L1 (2-acylglycerophosphoglycerol, n-C18:0) (periplasm) (LPLIPAL1G180pp)
   1-Acyl-sn-glycero-3-phosphoglycerol (n-C18:0) + H2O => Glycerophosphoglycerol + H+ + Octadecanoate (n-C18:0)  (periplasm)
   Genes: WP_012843053.1

91. Phosphatidylglycerol phosphate phosphatase (periplasm, n-C18:1) (PGPP181pp), EC 3.1.3.27
   H2O + Phosphatidylglycerophosphate (dioctadec-11-enoyl, n-C18:1) => Phosphatidylglycerol (dioctadec-11-enoyl, n-C18:1) + Phosphate  (periplasm)

92. Phospholipase A2 (phosphatidylglycerol, n-C18:1) (periplasm) (PLIPA2G181pp)
   H2O + Phosphatidylglycerol (dioctadec-11-enoyl, n-C18:1) => 1-Acyl-sn-glycero-3-phosphoglycerol (n-C18:1) + H+ + Octadecenoate (n-C18:1)  (periplasm)

93. Lysophospholipase L1 (2-acylglycerophosphoglycerol, n-C18:1) (periplasm) (LPLIPAL1G181pp)
   1-Acyl-sn-glycero-3-phosphoglycerol (n-C18:1) + H2O => Glycerophosphoglycerol + H+ + Octadecenoate (n-C18:1)  (periplasm)
   Genes: WP_012843053.1

94. Phospholipase A2 (phosphatidate, n-C12:0) (periplasm) (PLIPA2A120pp), EC 3.1.1.4
   H2O + 1,2-didodecanoyl-sn-glycerol 3-phosphate => 1-dodecanoyl-sn-glycerol 3-phosphate + Dodecanoate (n-C12:0) + H+  (periplasm)

95. Lysophospholipase L1 (2-acylglycerophosphotidate, n-C12:0) (periplasm) (LPLIPAL1A120pp), EC 3.1.1.5
   1-dodecanoyl-sn-glycerol 3-phosphate + H2O => Dodecanoate (n-C12:0) + Glycerol 3-phosphate + H+  (periplasm)
   Genes: WP_012843053.1

96. Phospholipase A2 (phosphatidate, n-C14:0) (periplasm) (PLIPA2A140pp), EC 3.1.1.4
   H2O + 1,2-ditetradecanoyl-sn-glycerol 3-phosphate => 1-tetradecanoyl-sn-glycerol 3-phosphate + H+ + Tetradecanoate (n-C14:0)  (periplasm)

97. Lysophospholipase L1 (2-acylglycerophosphotidate, n-C14:0) (periplasm) (LPLIPAL1A140pp), EC 3.1.1.5
   1-tetradecanoyl-sn-glycerol 3-phosphate + H2O => Glycerol 3-phosphate + H+ + Tetradecanoate (n-C14:0)  (periplasm)
   Genes: WP_012843053.1

98. Phospholipase A2 (phosphatidate, n-C14:1) (periplasm) (PLIPA2A141pp), EC 3.1.1.4
   H2O + 1,2-ditetradec-7-enoyl-sn-glycerol 3-phosphate => 1-tetradec-7-enoyl-sn-glycerol 3-phosphate + H+ + Tetradecenoate (n-C14:1)  (periplasm)

99. Lysophospholipase L1 (2-acylglycerophosphotidate, n-C14:1) (periplasm) (LPLIPAL1A141pp), EC 3.1.1.5
   1-tetradec-7-enoyl-sn-glycerol 3-phosphate + H2O => Glycerol 3-phosphate + H+ + Tetradecenoate (n-C14:1)  (periplasm)
   Genes: WP_012843053.1

100. Phospholipase A2 (phosphatidate, n-C16:0) (periplasm) (PLIPA2A160pp), EC 3.1.1.4
   H2O + 1,2-dihexadecanoyl-sn-glycerol 3-phosphate => 1-hexadecanoyl-sn-glycerol 3-phosphate + H+ + Hexadecanoate (n-C16:0)  (periplasm)

101. Lysophospholipase L1 (2-acylglycerophosphotidate, n-C16:0) (periplasm) (LPLIPAL1A160pp), EC 3.1.1.5
   1-hexadecanoyl-sn-glycerol 3-phosphate + H2O => Glycerol 3-phosphate + H+ + Hexadecanoate (n-C16:0)  (periplasm)
   Genes: WP_012843053.1

102. Phospholipase A2 (phosphatidate, n-C16:1) (periplasm) (PLIPA2A161pp)
   H2O + 1,2-dihexadec-9-enoyl-sn-glycerol 3-phosphate => 1-hexadec-9-enoyl-sn-glycerol 3-phosphate + H+ + Hexadecenoate (n-C16:1)  (periplasm)

103. Lysophospholipase L1 (2-acylglycerophosphotidate, n-C16:1) (periplasm) (LPLIPAL1A161pp)
   1-hexadec-9-enoyl-sn-glycerol 3-phosphate + H2O => Glycerol 3-phosphate + H+ + Hexadecenoate (n-C16:1)  (periplasm)
   Genes: WP_012843053.1

104. Phospholipase A2 (phosphatidate, n-C18:0) (periplasm) (PLIPA2A180pp), EC 3.1.1.4
   H2O + 1,2-dioctadecanoyl-sn-glycerol 3-phosphate => 1-octadecanoyl-sn-glycerol 3-phosphate + H+ + Octadecanoate (n-C18:0)  (periplasm)

105. Lysophospholipase L1 (2-acylglycerophosphotidate, n-C18:0) (periplasm) (LPLIPAL1A180pp), EC 3.1.1.5
   1-octadecanoyl-sn-glycerol 3-phosphate + H2O => Glycerol 3-phosphate + H+ + Octadecanoate (n-C18:0)  (periplasm)
   Genes: WP_012843053.1

106. Phospholipase A2 (phosphatidate, n-C18:1) (periplasm) (PLIPA2A181pp)
   H2O + 1,2-dioctadec-11-enoyl-sn-glycerol 3-phosphate => 1-octadec-11-enoyl-sn-glycerol 3-phosphate + H+ + Octadecenoate (n-C18:1)  (periplasm)

107. Lysophospholipase L1 (2-acylglycerophosphotidate, n-C18:1) (periplasm) (LPLIPAL1A181pp)
   1-octadec-11-enoyl-sn-glycerol 3-phosphate + H2O => Glycerol 3-phosphate + H+ + Octadecenoate (n-C18:1)  (periplasm)
   Genes: WP_012843053.1

108. Phospholipase A2 (phosphatidylethanolamine, n-C12:0) (periplasm) (PLIPA2E120pp)
   H2O + Phosphatidylethanolamine (didodecanoyl, n-C12:0) => 1-Acyl-sn-glycero-3-phosphoethanolamine (n-C12:0) + Dodecanoate (n-C12:0) + H+  (periplasm)

109. Lysophospholipase L1 (2-acylglycerophosphoethanolamine, n-C12:0) (periplasm) (LPLIPAL1E120pp)
   1-Acyl-sn-glycero-3-phosphoethanolamine (n-C12:0) + H2O => Dodecanoate (n-C12:0) + Sn-Glycero-3-phosphoethanolamine + H+  (periplasm)
   Genes: WP_012843053.1

110. Phospholipase A2 (phosphatidylethanolamine, n-C14:0) (periplasm) (PLIPA2E140pp)
   H2O + Phosphatidylethanolamine (ditetradecanoyl, n-C14:0) => 1-Acyl-sn-glycero-3-phosphoethanolamine (n-C14:0) + H+ + Tetradecanoate (n-C14:0)  (periplasm)

111. Lysophospholipase L1 (2-acylglycerophosphoethanolamine, n-C14:0) (periplasm) (LPLIPAL1E140pp)
   1-Acyl-sn-glycero-3-phosphoethanolamine (n-C14:0) + H2O => Sn-Glycero-3-phosphoethanolamine + H+ + Tetradecanoate (n-C14:0)  (periplasm)
   Genes: WP_012843053.1

112. Phospholipase A2 (phosphatidylethanolamine, n-C14:1) (periplasm) (PLIPA2E141pp)
   H2O + Phosphatidylethanolamine (ditetradec-7-enoyl, n-C14:1) => 1-Acyl-sn-glycero-3-phosphoethanolamine (n-C14:1) + H+ + Tetradecenoate (n-C14:1)  (periplasm)

113. Lysophospholipase L1 (2-acylglycerophosphoethanolamine, n-C14:1) (periplasm) (LPLIPAL1E141pp)
   1-Acyl-sn-glycero-3-phosphoethanolamine (n-C14:1) + H2O => Sn-Glycero-3-phosphoethanolamine + H+ + Tetradecenoate (n-C14:1)  (periplasm)
   Genes: WP_012843053.1

114. Phospholipase A2 (phosphatidylethanolamine, n-C16:0) (periplasm) (PLIPA2E160pp)
   H2O + Phosphatidylethanolamine (dihexadecanoyl, n-C16:0) => 1-Acyl-sn-glycero-3-phosphoethanolamine (n-C16:0) + H+ + Hexadecanoate (n-C16:0)  (periplasm)

115. Lysophospholipase L1 (2-acylglycerophosphoethanolamine, n-C16:0) (periplasm) (LPLIPAL1E160pp)
   1-Acyl-sn-glycero-3-phosphoethanolamine (n-C16:0) + H2O => Sn-Glycero-3-phosphoethanolamine + H+ + Hexadecanoate (n-C16:0)  (periplasm)
   Genes: WP_012843053.1

116. Phospholipase A2 (phosphatidylethanolamine, n-C16:1) (periplasm) (PLIPA2E161pp)
   H2O + Phosphatidylethanolamine (dihexadec-9enoyl, n-C16:1) => 1-Acyl-sn-glycero-3-phosphoethanolamine (n-C16:1) + H+ + Hexadecenoate (n-C16:1)  (periplasm)

117. Lysophospholipase L1 (2-acylglycerophosphoethanolamine, n-C16:1) (periplasm) (LPLIPAL1E161pp)
   1-Acyl-sn-glycero-3-phosphoethanolamine (n-C16:1) + H2O => Sn-Glycero-3-phosphoethanolamine + H+ + Hexadecenoate (n-C16:1)  (periplasm)
   Genes: WP_012843053.1

118. Phospholipase A2 (phosphatidylethanolamine, n-C18:0) (periplasm) (PLIPA2E180pp)
   H2O + Phosphatidylethanolamine (dioctadecanoyl, n-C18:0) => 1-Acyl-sn-glycero-3-phosphoethanolamine (n-C18:0) + H+ + Octadecanoate (n-C18:0)  (periplasm)

119. Lysophospholipase L1 (2-acylglycerophosphoethanolamine, n-C18:0) (periplasm) (LPLIPAL1E180pp)
   1-Acyl-sn-glycero-3-phosphoethanolamine (n-C18:0) + H2O => Sn-Glycero-3-phosphoethanolamine + H+ + Octadecanoate (n-C18:0)  (periplasm)
   Genes: WP_012843053.1

120. Phospholipase A2 (phosphatidylethanolamine, n-C18:1) (periplasm) (PLIPA2E181pp)
   H2O + Phosphatidylethanolamine (dioctadec-11-enoyl, n-C18:1) => 1-Acyl-sn-glycero-3-phosphoethanolamine (n-C18:1) + H+ + Octadecenoate (n-C18:1)  (periplasm)

121. Lysophospholipase L1 (2-acylglycerophosphoethanolamine, n-C18:1) (periplasm) (LPLIPAL1E181pp)
   1-Acyl-sn-glycero-3-phosphoethanolamine (n-C18:1) + H2O => Sn-Glycero-3-phosphoethanolamine + H+ + Octadecenoate (n-C18:1)  (periplasm)
   Genes: WP_012843053.1

Genes: WP_012845282.1, WP_012843081.1, WP_012844345.1, WP_012843771.1, WP_012844307.1, WP_012843467.1, WP_012844208.1, WP_012843772.1, WP_012845008.1, WP_012844680.1, WP_012843053.1, WP_012844671.1, WP_012844861.1, WP_012844489.1, WP_012844488.1